Cagra.4609s0004 targets
Capsella grandiflora, PlantRegMap

Method: promoter motif matches that lie in conserved elements or pass the FunTFBS conservation filter

Targets with a functional binding site (FunTFBS) (185):
Cagra.0001s0010, Cagra.0007s0043, Cagra.0026s0029, Cagra.0027s0003, Cagra.0050s0021, Cagra.0050s0071, Cagra.0062s0028, Cagra.0084s0092, Cagra.0086s0001, Cagra.0096s0033, Cagra.0114s0029, Cagra.0133s0034, Cagra.0133s0120, Cagra.0147s0020, Cagra.0147s0021, Cagra.0154s0011, Cagra.0154s0031, Cagra.0179s0009, Cagra.0179s0031, Cagra.0202s0039, Cagra.0228s0014, Cagra.0248s0003, Cagra.0248s0132, Cagra.0248s0133, Cagra.0265s0003,
Cagra.0301s0069, Cagra.0316s0030, Cagra.0334s0020, Cagra.0334s0021, Cagra.0334s0022, Cagra.0434s0029, Cagra.0447s0014, Cagra.0483s0071, Cagra.0487s0015, Cagra.0487s0016, Cagra.0542s0031, Cagra.0542s0034, Cagra.0551s0055, Cagra.0566s0010, Cagra.0605s0090, Cagra.0622s0008, Cagra.0664s0066, Cagra.0666s0019, Cagra.0686s0027, Cagra.0690s0006, Cagra.0690s0037, Cagra.0698s0001, Cagra.0706s0003, Cagra.0736s0002, Cagra.0757s0002,
Cagra.0807s0017, Cagra.0820s0004, Cagra.0820s0005, Cagra.0824s0115, Cagra.0844s0035, Cagra.0888s0010, Cagra.0891s0011, Cagra.0891s0057, Cagra.0891s0067, Cagra.0897s0068, Cagra.0906s0026, Cagra.0917s0012, Cagra.0925s0027, Cagra.0925s0052, Cagra.0926s0030, Cagra.0964s0005, Cagra.0964s0006, Cagra.10413s0004, Cagra.1078s0012, Cagra.1080s0020, Cagra.1085s0010, Cagra.1111s0012, Cagra.1131s0020, Cagra.11546s0002, Cagra.1158s0002,
Cagra.1194s0007, Cagra.12206s0004, Cagra.1225s0025, Cagra.1226s0057, Cagra.1226s0075, Cagra.1226s0090, Cagra.1232s0004, Cagra.12686s0004, Cagra.1268s0006, Cagra.1268s0007, Cagra.12696s0005, Cagra.1317s0042, Cagra.1317s0043, Cagra.1317s0057, Cagra.1317s0058, Cagra.1336s0015, Cagra.1336s0027, Cagra.1365s0015, Cagra.1365s0116, Cagra.1393s0008, Cagra.1415s0003, Cagra.14891s0005, Cagra.1504s0039, Cagra.1508s0151, Cagra.1561s0065,
Cagra.1597s0005, Cagra.1636s0007, Cagra.1642s0083, Cagra.1645s0005, Cagra.1655s0014, Cagra.1671s0068, Cagra.1671s0111, Cagra.1671s0292, Cagra.1671s0389, Cagra.1671s0407, Cagra.1681s0060, Cagra.1707s0004, Cagra.1725s0008, Cagra.17308s0003, Cagra.18121s0007, Cagra.1850s0020, Cagra.1891s0030, Cagra.1914s0016, Cagra.1914s0029, Cagra.1968s0090, Cagra.2098s0020, Cagra.2098s0068, Cagra.2129s0015, Cagra.2175s0037, Cagra.2197s0018,
Cagra.2231s0002, Cagra.2236s0037, Cagra.2238s0035, Cagra.2240s0001, Cagra.2240s0002, Cagra.2350s0031, Cagra.2350s0032, Cagra.2350s0033, Cagra.2350s0069, Cagra.2374s0001, Cagra.2374s0037, Cagra.2374s0057, Cagra.2438s0009, Cagra.2495s0028, Cagra.2515s0058, Cagra.2515s0059, Cagra.2637s0015, Cagra.2641s0005, Cagra.2771s0002, Cagra.2961s0009, Cagra.2991s0033, Cagra.3025s0008, Cagra.3125s0008, Cagra.3126s0016, Cagra.3166s0068,
Cagra.3198s0003, Cagra.3346s0033, Cagra.3356s0032, Cagra.3373s0056, Cagra.3449s0003, Cagra.3501s0005, Cagra.3501s0043, Cagra.3517s0053, Cagra.3517s0057, Cagra.3542s0014, Cagra.3631s0017, Cagra.3706s0012, Cagra.3744s0001, Cagra.4085s0001, Cagra.4091s0002, Cagra.4153s0019, Cagra.4273s0011, Cagra.4395s0071, Cagra.4395s0198, Cagra.4396s0006, Cagra.4396s0007, Cagra.4497s0012, Cagra.4586s0002, Cagra.4845s0008, Cagra.4845s0009,
Cagra.5224s0005, Cagra.5476s0008, Cagra.5557s0002, Cagra.6745s0003, Cagra.6942s0012, Cagra.6942s0013, Cagra.7053s0020, Cagra.7254s0018, Cagra.8005s0018, Cagra.9490s0003

Targets with a motif in a conserved element (334):
Cagra.0001s0005, Cagra.0001s0029, Cagra.0003s0022, Cagra.0003s0031, Cagra.0026s0059, Cagra.0050s0018, Cagra.0050s0085, Cagra.0056s0003, Cagra.0056s0004, Cagra.0076s0003, Cagra.0077s0016, Cagra.0104s0026, Cagra.0114s0027, Cagra.0114s0078, Cagra.0133s0079, Cagra.0133s0094, Cagra.0133s0115, Cagra.0133s0125, Cagra.0134s0016, Cagra.0147s0050, Cagra.0202s0053, Cagra.0239s0054, Cagra.0239s0059, Cagra.0244s0002, Cagra.0248s0085,
Cagra.0255s0025, Cagra.0255s0041, Cagra.0268s0007, Cagra.0268s0013, Cagra.0277s0002, Cagra.0288s0006, Cagra.0288s0007, Cagra.0301s0028, Cagra.0338s0017, Cagra.0338s0018, Cagra.0342s0005, Cagra.0342s0028, Cagra.0402s0054, Cagra.0427s0012, Cagra.0430s0033, Cagra.0433s0005, Cagra.0434s0050, Cagra.0434s0051, Cagra.0434s0053, Cagra.0448s0023, Cagra.0483s0022, Cagra.0483s0092, Cagra.0493s0017, Cagra.0534s0024, Cagra.0542s0011,
Cagra.0551s0026, Cagra.0551s0036, Cagra.0558s0006, Cagra.0562s0042, Cagra.0568s0044, Cagra.0568s0053, Cagra.0568s0078, Cagra.0568s0129, Cagra.0568s0151, Cagra.0568s0171, Cagra.0569s0014, Cagra.0569s0015, Cagra.0570s0023, Cagra.0596s0002, Cagra.0596s0055, Cagra.0605s0066, Cagra.0605s0112, Cagra.0608s0008, Cagra.0612s0107, Cagra.0622s0010, Cagra.0622s0011, Cagra.0635s0007, Cagra.0645s0021, Cagra.0650s0004, Cagra.0664s0081,
Cagra.0684s0021, Cagra.0686s0008, Cagra.0701s0002, Cagra.0701s0018, Cagra.0712s0008, Cagra.0712s0028, Cagra.0716s0034, Cagra.0716s0074, Cagra.0736s0008, Cagra.0769s0007, Cagra.0787s0007, Cagra.0799s0072, Cagra.0799s0073, Cagra.0824s0001, Cagra.0824s0002, Cagra.0824s0037, Cagra.0853s0003, Cagra.0860s0002, Cagra.0876s0028, Cagra.0876s0032, Cagra.0876s0033, Cagra.0891s0005, Cagra.0891s0060, Cagra.0897s0033, Cagra.0897s0053,
Cagra.0914s0005, Cagra.0917s0057, Cagra.0917s0058, Cagra.0917s0075, Cagra.0925s0048, Cagra.0925s0049, Cagra.0926s0040, Cagra.0926s0048, Cagra.0926s0055, Cagra.0946s0037, Cagra.0982s0006, Cagra.0993s0033, Cagra.10221s0015, Cagra.10290s0001, Cagra.1036s0005, Cagra.1036s0006, Cagra.1036s0021, Cagra.1036s0037, Cagra.1036s0067, Cagra.1043s0012, Cagra.1043s0013, Cagra.1043s0019, Cagra.1043s0021, Cagra.1062s0006, Cagra.10834s0001,
Cagra.1110s0014, Cagra.1136s0002, Cagra.1136s0003, Cagra.1136s0012, Cagra.1136s0013, Cagra.1150s0035, Cagra.11546s0004, Cagra.1157s0028, Cagra.1189s0060, Cagra.1194s0018, Cagra.12076s0004, Cagra.1211s0014, Cagra.1216s0020, Cagra.1225s0014, Cagra.1225s0052, Cagra.1232s0014, Cagra.12385s0004, Cagra.1301s0010, Cagra.13025s0009, Cagra.1305s0023, Cagra.1317s0007, Cagra.1317s0019, Cagra.1317s0022, Cagra.1317s0023, Cagra.1336s0022,
Cagra.13389s0004, Cagra.1361s0051, Cagra.13726s0004, Cagra.1372s0018, Cagra.14002s0006, Cagra.1427s0002, Cagra.1451s0011, Cagra.1508s0013, Cagra.1508s0080, Cagra.1508s0142, Cagra.1508s0172, Cagra.1535s0012, Cagra.16136s0001, Cagra.1613s0011, Cagra.1626s0024, Cagra.1626s0025, Cagra.1629s0002, Cagra.1629s0049, Cagra.1629s0059, Cagra.1636s0003, Cagra.1642s0005, Cagra.1642s0012, Cagra.1642s0013, Cagra.1642s0025, Cagra.16435s0011,
Cagra.1655s0003, Cagra.1655s0029, Cagra.1659s0007, Cagra.1671s0133, Cagra.1671s0183, Cagra.1671s0286, Cagra.1671s0364, Cagra.1671s0405, Cagra.16771s0004, Cagra.1681s0002, Cagra.1681s0003, Cagra.1681s0048, Cagra.1695s0024, Cagra.1696s0004, Cagra.1718s0003, Cagra.1718s0011, Cagra.1725s0027, Cagra.1725s0056, Cagra.1725s0096, Cagra.1725s0105, Cagra.1725s0108, Cagra.1742s0011, Cagra.1742s0032, Cagra.1742s0049, Cagra.1757s0015,
Cagra.1757s0023, Cagra.18459s0005, Cagra.1914s0018, Cagra.1934s0002, Cagra.1954s0011, Cagra.1960s0008, Cagra.1960s0010, Cagra.1961s0018, Cagra.1961s0070, Cagra.1968s0051, Cagra.1968s0112, Cagra.1981s0013, Cagra.2007s0030, Cagra.2007s0042, Cagra.2098s0009, Cagra.2171s0003, Cagra.2179s0031, Cagra.2197s0046, Cagra.21986s0005, Cagra.2235s0017, Cagra.2240s0009, Cagra.2240s0010, Cagra.2240s0024, Cagra.2306s0013, Cagra.2350s0021,
Cagra.2350s0022, Cagra.2350s0066, Cagra.2350s0085, Cagra.2350s0086, Cagra.2374s0006, Cagra.2383s0002, Cagra.23907s0004, Cagra.2418s0034, Cagra.2460s0009, Cagra.2460s0010, Cagra.2471s0036, Cagra.2481s0011, Cagra.2515s0034, Cagra.2515s0045, Cagra.2516s0003, Cagra.2564s0013, Cagra.2567s0001, Cagra.2623s0006, Cagra.2637s0021, Cagra.2653s0001, Cagra.2662s0013, Cagra.2692s0009, Cagra.2774s0008, Cagra.2848s0031, Cagra.2848s0045,
Cagra.2864s0003, Cagra.2925s0035, Cagra.2961s0038, Cagra.2991s0045, Cagra.3125s0012, Cagra.3126s0012, Cagra.3126s0019, Cagra.3145s0007, Cagra.3181s0011, Cagra.3346s0026, Cagra.3356s0044, Cagra.3356s0045, Cagra.3359s0004, Cagra.3359s0005, Cagra.3359s0010, Cagra.3366s0007, Cagra.3366s0017, Cagra.3467s0048, Cagra.3474s0005, Cagra.3501s0058, Cagra.3517s0004, Cagra.3519s0005, Cagra.3519s0006, Cagra.3519s0032, Cagra.3519s0033,
Cagra.3631s0008, Cagra.3631s0009, Cagra.3675s0009, Cagra.3675s0010, Cagra.3678s0008, Cagra.3696s0006, Cagra.3706s0026, Cagra.3706s0041, Cagra.3807s0006, Cagra.3954s0020, Cagra.3954s0024, Cagra.4031s0016, Cagra.4031s0030, Cagra.4091s0014, Cagra.4093s0006, Cagra.4137s0022, Cagra.4243s0024, Cagra.4348s0009, Cagra.4395s0047, Cagra.4395s0053, Cagra.4395s0061, Cagra.4395s0092, Cagra.4395s0191, Cagra.4395s0205, Cagra.4395s0214,
Cagra.4553s0022, Cagra.4553s0023, Cagra.4553s0029, Cagra.4739s0006, Cagra.4894s0027, Cagra.4909s0008, Cagra.4909s0017, Cagra.5323s0015, Cagra.5408s0001, Cagra.5414s0004, Cagra.5476s0004, Cagra.5476s0005, Cagra.5525s0002, Cagra.5575s0003, Cagra.5641s0053, Cagra.5996s0002, Cagra.6160s0027, Cagra.6160s0028, Cagra.6160s0034, Cagra.6273s0001, Cagra.6273s0002, Cagra.6369s0002, Cagra.6677s0006, Cagra.6942s0025, Cagra.7094s0020,
Cagra.7250s0003, Cagra.7254s0014, Cagra.7526s0001, Cagra.7526s0002, Cagra.7993s0002, Cagra.8967s0003, Cagra.9070s0001, Cagra.9217s0021, Cagra.9490s0012
